Organism: Armillaria solidipes. Proteins placed by automatic annotation (unreviewed entries).

Member: tRNA (guanine(46)-N(7))-methyltransferase (EC 2.1.1.33). Genes: TRM8 (ARMSODRAFT_992598, A0A2H3CH71)
  guanosine(46) in tRNA + S-adenosyl-L-methionine = N(7)-methylguanosine(46) in tRNA + S-adenosyl-L-homocysteine [RHEA:42708]

Pathway: N(7)-methylguanine-tRNA biosynthesis (trna modification) in Armillaria solidipes.
